C5-Branched dibasic acid metabolism - Nisaea acidiphila
KEGG pathway naci00660
Organism: Nisaea acidiphila (Prokaryotes > Bacteria > Alphaproteobacteria > Nisaea)
The steps and any description are KEGG's general ones. This genome's genes are matched to them by orthology.
Class: Metabolism > Carbohydrate metabolism

Isoleucine biosynthesis, pyruvate => 2-oxobutanoate (module M00535, partly present):
Step 1: Pyruvate => (R)-2-Methylmalate. Reaction R07399. No gene is listed for this step.
Step 2: (R)-2-Methylmalate <=> 2-Methylmaleate. (R)-2-Methylmalate <=> 2-Methylmaleate + H2O (R03896, EC 4.2.1.35). Catalysed by 3-isopropylmalate/(R)-2-methylmalate dehydratase large subunit: leuC (NUH88_11450), NUH88_16745; 3-isopropylmalate/(R)-2-methylmalate dehydratase small subunit: leuD (NUH88_11455), leuD (NUH88_16750).
Step 3: 2-Methylmaleate <=> D-erythro-3-Methylmalate. 2-Methylmaleate + H2O <=> D-erythro-3-Methylmalate (R03898, EC 4.2.1.35). Catalysed by 3-isopropylmalate/(R)-2-methylmalate dehydratase large subunit: leuC, NUH88_16745; 3-isopropylmalate/(R)-2-methylmalate dehydratase small subunit: leuD.
Step 4: D-erythro-3-Methylmalate <=> 2-Oxobutanoate. 2-Oxobutanoate + CO2 + NADH + H+ <=> D-erythro-3-Methylmalate + NAD+ (R00994, EC 1.1.1.85). Catalysed by 3-isopropylmalate dehydrogenase: NUH88_02995, leuB (NUH88_11460), NUH88_20665.

Further reactions:
- Pyruvate => Parapyruvate. Parapyruvate <=> 2 Pyruvate (R00008, EC 4.1.3.17). Catalysed by 4-hydroxy-4-methyl-2-oxoglutarate aldolase: NUH88_13790.
- Pyruvate => (S)-2-Acetolactate. (S)-2-Acetolactate + CO2 <=> 2 Pyruvate (R00226, EC 2.2.1.6). Catalysed by acetolactate synthase I/II/III large subunit: NUH88_07165, NUH88_14170, NUH88_16225, NUH88_17490, NUH88_17740, NUH88_19045, NUH88_21820; acetolactate synthase I/III small subunit: ilvN (NUH88_19050).
- Itaconate <=> Itaconyl-CoA. ATP + Itaconate + CoA <=> ADP + Orthophosphate + Itaconyl-CoA (R02404, EC 6.2.1.5). Catalysed by succinyl-CoA synthetase alpha subunit: sucD (NUH88_11590); succinyl-CoA synthetase beta subunit: sucC (NUH88_11585).
- Itaconyl-CoA <=> Itaconate. Succinyl-CoA + Itaconate <=> Succinate + Itaconyl-CoA (R02407, EC 2.8.3.-). Catalysed by itaconate CoA-transferase: NUH88_04050, NUH88_05795.
- (S)-2-Methylmalate <=> (3S)-Citramalyl-CoA. Succinyl-CoA + (S)-2-Methylmalate <=> Succinate + (3S)-Citramalyl-CoA (R03154, EC 2.8.3.22). Catalysed by itaconate CoA-transferase: NUH88_04050, NUH88_05795.
